Organism: Cucumis sativus L.
Source: MapMan bin assignment (PLAZA 5.0)

Genes assigned to this bin (1):
- CsaV3_4G003350

MapMan bin: Protein biosynthesis > translation initiation > Pre-Initiation Complex (PIC) module > eIF3 mRNA-to-PIC binding complex > component eIF3h
Identifier: 17.4.1.3.8
Parent bin: Protein biosynthesis > translation initiation > Pre-Initiation Complex (PIC) module > eIF3 mRNA-to-PIC binding complex
